Pathway: Butanoate metabolism - Nocardia vulneris
KEGG pathway nvu00650
Organism: Nocardia vulneris (Prokaryotes > Bacteria > Actinomycetota > Nocardia)
The steps and any description are KEGG's general ones. This genome's genes are matched to them by orthology.
Only part of this genome's gene assignments is listed here.
Class: Metabolism > Carbohydrate metabolism

Ketone body biosynthesis, acetyl-CoA => acetoacetate/3-hydroxybutyrate/acetone (module M00088, partly present):
1) Acetyl-CoA <=> Acetoacetyl-CoA. 2 Acetyl-CoA <=> CoA + Acetoacetyl-CoA (R00238, EC 2.3.1.9). Catalysed by acetyl-CoA C-acetyltransferase: V7968_01360, V7968_08825, V7968_21760.
2) Acetoacetyl-CoA + Acetyl-CoA => (S)-3-Hydroxy-3-methylglutaryl-CoA. (S)-3-Hydroxy-3-methylglutaryl-CoA + CoA <=> Acetyl-CoA + H2O + Acetoacetyl-CoA (R01978, EC 2.3.3.10). Catalysed by hydroxymethylglutaryl-CoA synthase: V7968_15465, V7968_41080.
3) (S)-3-Hydroxy-3-methylglutaryl-CoA => Acetoacetate + Acetyl-CoA. Reaction R01360.
4) Acetoacetate <=> (R)-3-Hydroxybutanoate. (R)-3-Hydroxybutanoate + NAD+ <=> Acetoacetate + NADH + H+ (R01361, EC 1.1.1.30). Catalysed by 3-hydroxybutyrate dehydrogenase: V7968_03110.
5) From the product of step 3: Acetoacetate => Acetone. Reaction R01366.

GABA (gamma-Aminobutyrate) shunt (module M00027, partly present):
1) L-Glutamate => 4-Aminobutanoate. L-Glutamate <=> 4-Aminobutanoate + CO2 (R00261, EC 4.1.1.15). Catalysed by glutamate decarboxylase: V7968_10550.
2) 4-Aminobutanoate <=> Succinate semialdehyde. 4-Aminobutanoate + 2-Oxoglutarate <=> Succinate semialdehyde + L-Glutamate (R01648, EC 2.6.1.19). Catalysed by 4-aminobutyrate aminotransferase / (S)-3-amino-2-methylpropionate transaminase / 5-aminovalerate transaminase: gabT (V7968_30250).
3) Succinate semialdehyde => Succinate. Reaction R00713 or R00714.

Further reactions:
- Succinate <=> Fumarate. Quinone + Succinate <=> Hydroquinone + Fumarate (R02164, EC 1.3.5.1). Catalysed by succinate dehydrogenase iron-sulfur subunit: V7968_06965, V7968_12770; succinate dehydrogenase cytochrome b subunit: sdhC (V7968_12785); succinate dehydrogenase membrane anchor subunit: V7968_12780.
- (R)-Malate <=> Pyruvate. (R)-Malate + NAD+ <=> Pyruvate + CO2 + NADH + H+ (R00215, EC 1.1.1.83). Catalysed by tartrate dehydrogenase/decarboxylase / D-malate dehydrogenase: V7968_38255.
- Pyruvate => (S)-2-Acetolactate. (S)-2-Acetolactate + CO2 <=> 2 Pyruvate (R00226, EC 2.2.1.6). Catalysed by acetolactate synthase I/III small subunit: ilvN (V7968_39695).
- Crotonoyl-CoA <=> (S)-3-Hydroxybutanoyl-CoA. (S)-3-Hydroxybutanoyl-CoA <=> Crotonoyl-CoA + H2O (R03026, EC 4.2.1.17). Catalysed by enoyl-CoA hydratase: V7968_37235; 3-hydroxyacyl-CoA dehydrogenase / enoyl-CoA hydratase / 3-hydroxybutyryl-CoA epimerase: V7968_08830, V7968_11395.
- (S)-3-Hydroxybutanoyl-CoA <=> Acetoacetyl-CoA. (S)-3-Hydroxybutanoyl-CoA + NAD+ <=> Acetoacetyl-CoA + NADH + H+ (R01975, EC 1.1.1.35). Catalysed by 3-hydroxyacyl-CoA dehydrogenase / enoyl-CoA hydratase / 3-hydroxybutyryl-CoA epimerase: V7968_08830, V7968_11395.
- (S)-3-Hydroxybutanoyl-CoA <=> (R)-3-Hydroxybutanoyl-CoA (R03276, EC 5.1.2.3). Catalysed by 3-hydroxyacyl-CoA dehydrogenase / enoyl-CoA hydratase / 3-hydroxybutyryl-CoA epimerase: V7968_08830, V7968_11395.
- 2-Hydroxyglutarate <=> 2-Hydroxyglutaryl-CoA. Acetyl-CoA + 2-Hydroxyglutarate <=> Acetate + 2-Hydroxyglutaryl-CoA (R04000, EC 2.8.3.12). Catalysed by glutaconate CoA-transferase, subunit A: V7968_29495.
